glycine biosynthesis

Organism: Marchantia polymorpha
Source: MpolymorphaCyc enzyme list, placed on PMN pathways by enzyme name (computationally predicted pathway/genome database)

Reaction steps:
1. L-glutamate + glyoxylate <=> 2-oxoglutarate + glycine (EC 2.6.1.4; GLYCINE-AMINOTRANSFERASE-RXN)
   enzyme: glycine transaminase, encoded by Mapoly0001s0436, Mapoly0041s0090
2. glyoxylate + L-serine <=> glycine + hydroxypyruvate (EC 2.6.1.45; SERINE-GLYOXYLATE-AMINOTRANSFERASE-RXN)
   enzyme: serine-glyoxylate aminotransferase, encoded by Mapoly0001s0436, Mapoly0066s0091
3. L-threonine <=> glycine + acetaldehyde (EC 4.1.2.48, 4.1.2.5; THREONINE-ALDOLASE-RXN)
   enzyme: threonine aldolase, encoded by Mapoly0128s0013
4. L-serine + a tetrahydrofolate <=> glycine + a 5,10-methylenetetrahydrofolate + H2O (EC 2.1.2.1; GLYOHMETRANS-RXN)
   enzyme: 5,10-methylenetetrahydrofolate:glycine hydroxymethyltransferase, encoded by Mapoly0011s0165, Mapoly0096s0018, Mapoly0015s0122, Mapoly0015s0052

Genes (8): Mapoly0001s0436, Mapoly0041s0090, Mapoly0066s0091, Mapoly0128s0013, Mapoly0011s0165, Mapoly0096s0018, Mapoly0015s0122, Mapoly0015s0052

Identifier: GLYSYN2-PWY
Pathway class: Glycine Biosynthesis
Linked pathways: L-threonine -> L-threonine biosynthesis; L-serine -> L-serine biosynthesis I
Evidence in the reference record: computational

Summary (from the reference record of this pathway):
In plants, glycine can be generated from at least three routes. One involves serine hydroxymethyltransferase. Serine hydroxymethyltransferase catalyzes a reversible reaction, the interconversion of serine and glycine. The reaction equilibrium slightly favors glycine production. In leaves, during photorespiration when the high concentration of glycine is produced, the reaction is driven towards serine biosynthesis. In roots and other non-photorespiratory tissues, the enzyme more likely contributes to glycine biosynthesis. The Arabidopsis genome has at least five predicted serine hydroxymethyltransferase genes. Two of them have mitochondrial targeting signals, and the other three don't have any organelle targeting signals and probably cytosolic[PMID 10806255]. However, their molecular functions and in vivo roles remain to be characterized. Another route of glycine biosynthesis is via threonine aldolase, which converts threonine to glycine and acetaldehyde. There are two genes in Arabidopsis encoding functional threonine aldolase. Knock-out mutants of THA1 have a 50-fold buildup of threonine and a 50% decrease of glycine content in seedlings. Knock-out mutants of THA2 is lethal. The THA2 mutant can be rescued by overproduction of threonine deaminase, another route of threonine degradation, indicating that over-accumulation of threonine rather than the decrease of glycine causes the lethal phenotype. It also indicates that glycine production via the threonine aldolase route is not essential in Arabidopsis[PMID 17172352]. Glycine can also be produced from glyoxylate by glyoxylate aminotransferase. There are at least two distinct types of glyoxylate aminotransferase activities in plants. One has primarily serine:glyoxylate aminotransferase activity, the other exhibits primarily glutamate:glyoxylate aminotransferase activity. In Arabidopsis, a single gene, AGT1, encodes the former enzyme, whereas two genes AOAT1 (GGAT1) and AOAT2 (GGAT2) are responsible for the later enzyme activity. Mutations of AGT1 or AOAT1 indicate that both genes are important for photorespiration in the peroxisome[PMID 11309139, 12631323].
